L-methionine biosynthesis via de novo pathway in Phytophthora ramorum

Class: Amino-acid biosynthesis. Proteins placed by automatic annotation (unreviewed entries).

Sub-pathway: L-homoserine from L-aspartate
Step 1 of 3: aspartate kinase (EC 2.7.2.4); homoserine dehydrogenase (EC 1.1.1.3). Genes: Phyra76795 (H3GKJ7)
  L-aspartate + ATP = 4-phospho-L-aspartate + ADP [RHEA:23776]
  L-homoserine + NADP(+) = L-aspartate 4-semialdehyde + NADPH + H(+) [RHEA:15761]
Step 3 of 3: homoserine dehydrogenase (EC 1.1.1.3). Genes: Phyra73390 (H3GCZ2)
  L-homoserine + NADP(+) = L-aspartate 4-semialdehyde + NADPH + H(+) [RHEA:15761]

Sub-pathway: L-methionine from L-homocysteine (MetH route)
Step 1 of 1: methionine synthase (EC 2.1.1.13). Genes: Phyra71145 (H3G8D7)
  (6S)-5-methyl-5,6,7,8-tetrahydrofolate + L-homocysteine = (6S)-5,6,7,8-tetrahydrofolate + L-methionine [RHEA:11172]

Not placed at a step:
Other members. Genes: Phyra72019 (H3GA72), Phyra81502 (H3GVS8), Phyra83828 (H3H0W4), Phyra87773 (H3HA59)
